A KEGG organism pathway
Organism: Candidatus Portiera aleyrodidarum BT-B-HRs (Prokaryotes > Bacteria > other Gammaproteobacteria > Portiera)
Derived from the reference map by orthology, which does not show that the pathway is active here.

[Reactions]
- [Dihydrolipoyllysine-residue succinyltransferase] S-glutaryldihydrolipoyllysine => Glutaryl-CoA. Glutaryl-CoA + Enzyme N6-(dihydrolipoyl)lysine <=> CoA + [Dihydrolipoyllysine-residue succinyltransferase] S-glutaryldihydrolipoyllysine (R02571, EC 2.3.1.61). Catalysed by 2-oxoglutarate dehydrogenase E2 component (dihydrolipoamide succinyltransferase): sucB (B186_124).
- Enzyme N6-(dihydrolipoyl)lysine => Enzyme N6-(lipoyl)lysine. Enzyme N6-(dihydrolipoyl)lysine + NAD+ <=> Enzyme N6-(lipoyl)lysine + NADH + H+ (R07618, EC 1.8.1.4). Catalysed by dihydrolipoyl dehydrogenase: lpd (B186_125).

The pathway described above: Lysine degradation - Candidatus Portiera aleyrodidarum BT-B-HRs
KEGG pathway ple00310
Class: Metabolism > Amino acid metabolism
